Pyridoxine 5'-phosphate biosynthesis in Sphingomonas prati

Class: Cofactor biosynthesis. Proteins placed by automatic annotation (unreviewed entries).

Sub-pathway: pyridoxine 5'-phosphate from D-erythrose 4-phosphate
Step 5 of 5: pyridoxine 5'-phosphate synthase (EC 2.6.99.2). Genes: pdxJ (FHS99_000583, A0A7W9BQ98)
  3-amino-2-oxopropyl phosphate + 1-deoxy-D-xylulose 5-phosphate = pyridoxine 5'-phosphate + phosphate + 2 H2O + H(+) [RHEA:15265]
